Organism: Cardamine hirsuta
Source: MapMan bin assignment (PLAZA 5.0)

Genes assigned to this bin (3):
- CARHR229650
- CARHR140550
- CARHR264360

MapMan bin: Protein modification > phosphorylation > TKL protein kinase superfamily > protein kinase (LRR-IV)
Identifier: 18.4.1.4
Parent bin: Protein modification > phosphorylation > TKL protein kinase superfamily
